Glycerophospholipid metabolism in Methanosarcina thermophila TM-1

Class: Membrane lipid metabolism. Proteins placed by automatic annotation (unreviewed entries).

Member: geranylgeranylglycerol-phosphate geranylgeranyltransferase (EC 2.5.1.42). Genes: MSTHT_1331 (A0A0E3H8X0)
  sn-3-O-(geranylgeranyl)glycerol 1-phosphate + (2E,6E,10E)-geranylgeranyl diphosphate = 2,3-bis-O-(geranylgeranyl)-sn-glycerol 1-phosphate + diphosphate [RHEA:18109]
Member: sn-glycerol-1-phosphate dehydrogenase (EC 1.1.1.261). Genes: egsA (MSTHT_2426, A0A0E3H9I9)
  sn-glycerol 1-phosphate + NADP(+) = dihydroxyacetone phosphate + NADPH + H(+) [RHEA:21416]
  sn-glycerol 1-phosphate + NAD(+) = dihydroxyacetone phosphate + NADH + H(+) [RHEA:21412]
Member: phosphoglycerol geranylgeranyltransferase (EC 2.5.1.41). Genes: MSTHT_1546 (A0A0E3H913)
  sn-glycerol 1-phosphate + (2E,6E,10E)-geranylgeranyl diphosphate = sn-3-O-(geranylgeranyl)glycerol 1-phosphate + diphosphate [RHEA:23404]
Member: CDP-2,3-bis-(O-geranylgeranyl)-sn-glycerol synthase (EC 2.7.7.67). Genes: carS (MSTHT_0110, A0A0E3KNR6)
  2,3-bis-O-(geranylgeranyl)-sn-glycerol 1-phosphate + CTP + H(+) = CDP-2,3-bis-O-(geranylgeranyl)-sn-glycerol + diphosphate [RHEA:25690]
Member: 2,3-bis-O-geranylgeranyl-sn-glycero-phospholipid reductase (EC 1.3.7.11). Genes: MSTHT_0217 (A0A0E3KNT3)
  a 2,3-bis-O-phytanyl-sn-glycerol 1-phospholipid + 8 A = a 2,3-bis-O-(geranylgeranyl)-sn-glycerol 1-phospholipid + 8 AH2 [RHEA:64376]
  archaetidylserine + 8 AH2 = 2,3-bis-O-phytanyl-sn-glycero-3-phospho-L-serine + 8 A [RHEA:84215]
  CDP-2,3-bis-O-(geranylgeranyl)-sn-glycerol + 8 AH2 = CDP-2,3-bis-O-(phytanyl)-sn-glycerol + 8 A [RHEA:84207]
  2,3-bis-O-(phytanyl)-sn-glycerol 1-phosphate + 8 oxidized 2[4Fe-4S]-[ferredoxin] = 2,3-bis-O-(geranylgeranyl)-sn-glycerol 1-phosphate + 8 reduced 2[4Fe-4S]-[ferredoxin] + 16 H(+) [RHEA:36159]
  a 2,3-bis-O-phytanyl-sn-glycerol 1-phospholipid + 8 oxidized 2[4Fe-4S]-[ferredoxin] = a 2,3-bis-O-(geranylgeranyl)-sn-glycerol 1-phospholipid + 8 reduced 2[4Fe-4S]-[ferredoxin] + 16 H(+) [RHEA:54324]
